Acetyl-CoA biosynthesis in Beauveria brongniartii RCEF 3172

Class: Metabolic intermediate biosynthesis. Proteins placed by automatic annotation (unreviewed entries).

Sub-pathway: acetyl-CoA from acetate
Step 1 of 2: acetate kinase (EC 2.7.2.1). Genes: BBO_06801 (A0A162J3I2)
  acetate + ATP = acetyl phosphate + ADP [RHEA:11352]
